# RNA processing > organelle machinery > RNA modification > C-to-U RNA editing > PPR-type RNA editing factor activities > RNA editing factor (MEF11)

Organism: Coffea canephora
Source: MapMan bin assignment (PLAZA 5.0)

Genes assigned to this bin (1):
- Cc11_g07090

Identifier: 16.11.3.3.4.9
Parent bin: RNA processing > organelle machinery > RNA modification > C-to-U RNA editing > PPR-type RNA editing factor activities
